Lipids in Halomonas gudaonensis CGMCC 1 6133
Subsystem of EMBL GEMs Halomonas gudaonensis CGMCC 1 6133, a genome-scale metabolic model of Halomonas gudaonensis CGMCC 1 6133. It holds 5 reactions and 2 genes.
The model file names no subsystems; reactions are grouped by the subsystem or pathway that their identifiers have in BiGG, VMH, KEGG or MetaCyc, so a group may be only a fragment of its pathway.

reaction | equation | compartment | EC | gene rule | PMID
ACACT5r_1: Acetyl CoA C acyltransferase  decanoyl CoA | Acetyl-CoA + Decanoyl CoA <=> 3-Oxododecanoyl-CoA + Coenzyme A | cytosol | 2.3.1.16 | - | -
ACACT6r_1: Acetyl CoA C acyltransferase  dodecanoyl CoA | Acetyl-CoA + Dodecanoyl CoA n C120CoA <=> 3-Oxotetradecanoyl-CoA + Coenzyme A | cytosol | - | - | -
ACOAD20: Acyl CoA dehydrogenase  2 methylbutnoyl CoA | O2 + 2 2-Methylbutanoyl-CoA => 2 H2O + 2 Trans-2-Methylbut-2-enoyl-CoA | cytosol | 1.3.99.2 | WP_089685465.1 | -
ACOAD4_1: Acyl CoA dehydrogenase  decanoyl CoA | Nicotinamide adenine dinucleotide + Decanoyl CoA <=> Trans-Dec-2-enoyl-CoA + H+ + Nicotinamide adenine dinucleotide - reduced | cytosol | 1.1.1, 1.3.99.3 | WP_089685465.1 or WP_089688390.1 | -
ACOAD5_1: Acyl CoA dehydrogenase  dodecanoyl CoA | Nicotinamide adenine dinucleotide + Dodecanoyl CoA n C120CoA <=> H+ + Nicotinamide adenine dinucleotide - reduced + Trans Dodec 2 enoyl CoA | cytosol | - | WP_089685465.1 or WP_089688390.1 | -

Genes: WP_089685465.1, WP_089688390.1